Tyrosine, Tryptophan, and Phenylalanine Metabolism in Desulfuromonas soudanensis WTL
Subsystem of EMBL GEMs Desulfuromonas soudanensis WTL, a genome-scale metabolic model of Desulfuromonas soudanensis WTL. It holds 22 reactions and 31 genes.
The model file names no subsystems; reactions are grouped by the subsystem or pathway that their identifiers have in BiGG, VMH, KEGG or MetaCyc, so a group may be only a fragment of its pathway.

1. 3-deoxy-D-arabino-heptulosonate 7-phosphate synthetase (DDPA), EC 2.5.1.54
   D-Erythrose 4-phosphate + H2O + Phosphoenolpyruvate → 2-Dehydro-3-deoxy-D-arabino-heptonate 7-phosphate + Phosphate  (cytosol)
   Genes: WP_053549077.1 or WP_053549927.1 or WP_053551249.1

2. 3-dehydroquinate synthase (DHQS), EC 4.2.3.4
   2-Dehydro-3-deoxy-D-arabino-heptonate 7-phosphate → 3-Dehydroquinate + Phosphate  (cytosol)
   Genes: WP_053550961.1

3. 3-dehydroquinate dehydratase, irreversible (DHQTi), EC 4.2.1.10
   3-Dehydroquinate → 3-Dehydroshikimate + H2O  (cytosol)
   Genes: WP_053550958.1

4. Shikimate dehydrogenase (SHK3Dr), EC 1.1.1.282
   3-Dehydroshikimate + H+ + Nicotinamide adenine dinucleotide phosphate - reduced ⇌ Nicotinamide adenine dinucleotide phosphate + Shikimate  (cytosol)
   Genes: WP_053550979.1

5. Shikimate kinase (SHKK), EC 2.7.1.71
   ATP + Shikimate → ADP + H+ + Shikimate 5-phosphate  (cytosol)
   Genes: WP_082351211.1 or WP_096335471.1

6. 3-phosphoshikimate 1-carboxyvinyltransferase (PSCVT), EC 2.5.1.19
   Phosphoenolpyruvate + Shikimate 5-phosphate ⇌ 5-O-(1-Carboxyvinyl)-3-phosphoshikimate + Phosphate  (cytosol)
   Genes: WP_053550301.1

7. Chorismate synthase (CHORS), EC 4.2.3.5
   5-O-(1-Carboxyvinyl)-3-phosphoshikimate → Chorismate + Phosphate  (cytosol)
   Genes: WP_053550963.1

8. Anthranilate synthase (ANS), EC 4.1.3.27
   Chorismate + L-Glutamine → Anthranilate + L-Glutamate + H+ + Pyruvate  (cytosol)
   Genes: WP_053551554.1 and WP_053551555.1

9. Anthranilate phosphoribosyltransferase (ANPRT), EC 2.4.2.18
   Anthranilate + 5-Phospho-alpha-D-ribose 1-diphosphate → Diphosphate + N-(5-Phospho-D-ribosyl)anthranilate  (cytosol)
   Genes: WP_053551553.1

10. Phosphoribosylanthranilate isomerase (irreversible) (PRAIi), EC 5.3.1.24
   N-(5-Phospho-D-ribosyl)anthranilate → 1-(2-Carboxyphenylamino)-1-deoxy-D-ribulose 5-phosphate  (cytosol)
   Genes: WP_053551550.1

11. Indole-3-glycerol-phosphate synthase (IGPS), EC 4.1.1.48
   1-(2-Carboxyphenylamino)-1-deoxy-D-ribulose 5-phosphate + H+ → C'-(3-Indolyl)-glycerol 3-phosphate + CO2 + H2O  (cytosol)
   Genes: WP_053551552.1

12. Tryptophan synthase (indoleglycerol phosphate) (TRPS1), EC 4.2.1.20
   C'-(3-Indolyl)-glycerol 3-phosphate + L-Serine → Glyceraldehyde 3-phosphate + H2O + L-Tryptophan  (cytosol)
   Genes: (WP_053551546.1 and WP_053551549.1) or (WP_053551546.1 and WP_053551551.1)

13. Tryptophanase (L-tryptophan) (TRPAS2), EC 4.1.99.1
   H2O + L-Tryptophan ⇌ Indole + Ammonium + Pyruvate  (cytosol)

14. Tryptophan synthase (indole) (TRPS2), EC 4.2.1.20
   Indole + L-Serine → H2O + L-Tryptophan  (cytosol)
   Genes: WP_053551549.1

15. Phenylalanine transaminase (PHETA1), EC 2.6.1.9
   2-Oxoglutarate + L-Phenylalanine ⇌ L-Glutamate + Phenylpyruvate  (cytosol)
   Genes: WP_053549367.1 or WP_053550004.1 or WP_053550298.1 or WP_053551437.1

16. Tyrosine transaminase (TYRTA), EC 2.6.1.1, 2.6.1.5, 2.6.1.57
   2-Oxoglutarate + L-Tyrosine ⇌ 3-(4-Hydroxyphenyl)pyruvate + L-Glutamate  (cytosol)
   Genes: WP_053549367.1 or WP_053550298.1 or WP_053551437.1

17. Indolepyruvate ferredoxin oxidoreductase (hydroxyphenylpyvurate) (IOR3b)
   3-(4-Hydroxyphenyl)pyruvate + Coenzyme A + Ferredoxin (oxidized form 4:2) ⇌ CO2 + H+ + 4 Hydroxyphenylacetyl CoA C29H42N7O18P3S + Ferredoxin (reduced form 4:2)  (cytosol)
   Genes: (WP_053550744.1 and WP_053550745.1) or (WP_053550617.1 and WP_053550618.1 and WP_053550619.1 and WP_053552341.1)

18. Indolepyruvate ferredoxin oxidoreductase (phenylpyvurate) (IOR2b)
   Coenzyme A + Phenylpyruvate + Ferredoxin (oxidized form 4:2) ⇌ CO2 + H+ + Phenylacetyl-CoA + Ferredoxin (reduced form 4:2)  (cytosol)
   Genes: (WP_053550744.1 and WP_053550745.1) or (WP_053550617.1 and WP_053550618.1 and WP_053550619.1 and WP_053552341.1)

19. Indolepyruvate ferredoxin oxidoreductase (IORb)
   Coenzyme A + Indolepyruvate + Ferredoxin (oxidized form 4:2) ⇌ CO2 + H+ + Ferredoxin (reduced form 4:2) + S-2-(indol-3-yl)acetyl-CoA  (cytosol)
   Genes: (WP_053550744.1 and WP_053550745.1) or (WP_053550617.1 and WP_053550618.1 and WP_053550619.1 and WP_053552341.1)

20. Chorismate mutase (CHORM), EC 5.4.99.5
   Chorismate → Prephenate  (cytosol)
   Genes: WP_053550299.1 or WP_053550651.1

21. Prephenate dehydrogenase (PPND), EC 1.3.1.12
   Nicotinamide adenine dinucleotide + Prephenate → 3-(4-Hydroxyphenyl)pyruvate + CO2 + Nicotinamide adenine dinucleotide - reduced  (cytosol)
   Genes: WP_053550300.1

22. Prephenate dehydratase (PPNDH), EC 4.2.1.91
   H+ + Prephenate → CO2 + H2O + Phenylpyruvate  (cytosol)
   Genes: WP_053550299.1 or WP_053550651.1